Protoheme biosynthesis in Vibrio genomosp. F10

Class: Porphyrin-containing compound metabolism. Proteins placed by automatic annotation (unreviewed entries).

Sub-pathway: protoheme from protoporphyrin-IX
Step 1 of 1: protoporphyrin ferrochelatase (EC 4.98.1.1); coproporphyrin ferrochelatase (EC 4.99.1.9). Genes: A6E14_17565 (A0A1B9R2U9)
  heme b + 2 H(+) = protoporphyrin IX + Fe(2+) [RHEA:22584]
  Fe-coproporphyrin III + 2 H(+) = coproporphyrin III + Fe(2+) [RHEA:49572]

Not placed at a step:
Other members. Genes: A6E14_08385 (A0A1B9R0I2)
